# Lus10042802.g targets

Organism: Linum usitatissimum
Source: PlantRegMap
Method: promoter motif matches that lie in conserved elements or pass the FunTFBS conservation filter

Targets with a functional binding site (FunTFBS) (13):
Lus10001107.g, Lus10004167.g, Lus10004711.g, Lus10010107.g, Lus10010260.g, Lus10024706.g, Lus10025285.g, Lus10025779.g, Lus10028183.g, Lus10030336.g, Lus10035812.g, Lus10038043.g, Lus10042278.g
